A KEGG organism pathway
Organism: Streptococcus ferus (Prokaryotes > Bacteria > Bacilli > Streptococcus)
Genes are placed on KEGG's reference pathway by orthology. The organism may not use every step.

Reactions:
* trans-3-Chloro-2-propene-1-ol => trans-3-Chloroallyl aldehyde. trans-3-Chloro-2-propene-1-ol + NAD+ <=> trans-3-Chloroallyl aldehyde + NADH + H+ (R05233, EC 1.1.1.1). Catalysed by acetaldehyde dehydrogenase / alcohol dehydrogenase: adhE (NCTC12278_00106).
* cis-3-Chloro-2-propene-1-ol => cis-3-Chloroallyl aldehyde. cis-3-Chloro-2-propene-1-ol + NAD+ <=> cis-3-Chloroallyl aldehyde + NADH + H+ (R05234, EC 1.1.1.1). Catalysed by acetaldehyde dehydrogenase / alcohol dehydrogenase: adhE.

This pathway is Chloroalkane and chloroalkene degradation - Streptococcus ferus.
KEGG pathway sfer00625
Class: Metabolism > Xenobiotics biodegradation and metabolism
